A KEGG organism pathway
Organism: Xenorhabdus poinarii (Prokaryotes > Bacteria > Enterobacteria > Xenorhabdus)
The steps and any description are KEGG's general ones. This genome's genes are matched to them by orthology.

[Genes]
rpoB (XPG1_3168): DNA-directed RNA polymerase subunit beta [K03043; EC 2.7.7.6]
rpoC (XPG1_3167): DNA-directed RNA polymerase subunit beta' [K03046; EC 2.7.7.6]
rpoA (XPG1_3519): DNA-directed RNA polymerase subunit alpha [K03040; EC 2.7.7.6]
rpoZ (XPG1_0197): DNA-directed RNA polymerase subunit omega [K03060; EC 2.7.7.6]

Name of this pathway: RNA polymerase - Xenorhabdus poinarii
KEGG pathway xpo03020
Class: Genetic Information Processing > Transcription
